One subsystem of EMBL GEMs Stenotrophomonas ginsengisoli DSM 24757, a genome-scale metabolic model of Stenotrophomonas ginsengisoli DSM 24757: 12 reactions and 12 genes.
The model file names no subsystems; reactions are grouped by the subsystem or pathway that their identifiers have in BiGG, VMH, KEGG or MetaCyc, so a group may be only a fragment of its pathway.

reaction | equation | compartment | EC | gene rule | PMID
Alanyl aminopeptidase (cys-gly) | Cys-Gly + H2O -> L-Cysteine + Glycine | cytosol | 3.4.13.18 | WP_057636294.1 or WP_057637074.1 or WP_057639034.1 | -
Cysteine synthase  Thiosulfate | O-Acetyl-L-serine + Reduced thioredoxin + Thiosulfate <-> Acetate + L-Cysteine + H+ + Sulfite + Oxidized thioredoxin | cytosol | 2.5.1.47, 2.5.1.49, 4.2.99.8 | WP_057638819.1 | -
Sulfate adenyltransferase | ATP + GTP + H2O + Sulfate -> Adenosine 5'-phosphosulfate + GDP + Phosphate + Diphosphate | cytosol | 2.7.7.4 | WP_057639181.1 | -
Adenylyl-sulfate kinase | Adenosine 5'-phosphosulfate + ATP -> ADP + H+ + 3'-Phosphoadenylyl sulfate | cytosol | 2.7.1.25 | - | -
Phosphoadenylyl-sulfate reductase (thioredoxin) | 3'-Phosphoadenylyl sulfate + Reduced thioredoxin -> 2 H+ + Adenosine 3',5'-bisphosphate + Sulfite + Oxidized thioredoxin | cytosol | 1.8.4.8 | WP_057636935.1 | -
3',5'-bisphosphate nucleotidase | H2O + Adenosine 3',5'-bisphosphate -> AMP + Phosphate | cytosol | 3.1.3.7 | WP_057638168.1 | -
Phosphoadenylyl-sulfate reductase (glutaredoxin) | Glutaredoxin (reduced) + 3'-Phosphoadenylyl sulfate -> Glutaredoxin (oxidized) + 2 H+ + Adenosine 3',5'-bisphosphate + Sulfite | cytosol | 1.8.4.8 | WP_057638224.1 or WP_057638856.1 | -
Serine O-acetyltransferase | Acetyl-CoA + L-Serine <-> O-Acetyl-L-serine + Coenzyme A | cytosol | 2.3.1.30 | WP_057637809.1 | -
Cysteine synthase | O-Acetyl-L-serine + Hydrogen sulfide -> Acetate + L-Cysteine + H+ | cytosol | 2.5.1.65 | WP_057638687.1 or WP_057638819.1 | -
Cysteine synthase | O-Acetyl-L-serine + Hydrogen sulfide -> Acetate + L-Cysteine | cytosol | 2.5.1.47, 2.5.1.65 | WP_057638819.1 | -
O-acetyl-L-serine sulfhydrylase | O-Acetyl-L-serine + Thiosulfate -> Acetate + S-Sulfo-L-cysteine | cytosol | 2.5.1.47 | WP_057636737.1 or WP_057638819.1 | -
S-sulfo-L-cysteine sulfite lyase | 2 Reduced glutathione + S-Sulfo-L-cysteine -> L-Cysteine + Oxidized glutathione + H+ + Sulfite | cytosol | - | - | -

Subsystem: Cysteine Metabolism